# Vesicle trafficking > post-Golgi trafficking > target membrane fusion > membrane fusion complexes > Qbc-type SNARE components > SNAP25-group component

Organism: Coffea canephora
Source: MapMan bin assignment (PLAZA 5.0)

Genes assigned to this bin (2):
- Cc00_g02300
- Cc11_g12230

Identifier: 22.3.5.1.3.1
Parent bin: Vesicle trafficking > post-Golgi trafficking > target membrane fusion > membrane fusion complexes > Qbc-type SNARE components
